A KEGG organism pathway
Organism: Cellulomonas palmilytica (Prokaryotes > Bacteria > Actinomycetota > Cellulomonas)
Derived from the reference map by orthology, which does not show that the pathway is active here.

Genes
* F1D97_07700: undecaprenyl/decaprenyl-phosphate alpha-N-acetylglucosaminyl 1-phosphate transferase [K02851; EC 2.7.8.33, 2.7.8.35]
* F1D97_06650: serine acetyltransferase [K00640; EC 2.3.1.30]
* cysE (F1D97_09260): serine O-acetyltransferase [K00640; EC 2.3.1.30]
* F1D97_06705: hypothetical protein [K13658; EC 2.4.1.251]
* F1D97_02345: polysaccharide pyruvyl transferase family protein [K13665]

This pathway is Exopolysaccharide biosynthesis - Cellulomonas palmilytica.
KEGG pathway cpal00543
Class: Metabolism > Glycan biosynthesis and metabolism
